Organism: Trochodendron aralioides
Source: MapMan bin assignment (PLAZA 5.0)

Genes assigned to this bin (2):
- TAR633G1250
- TAR636G2395

MapMan bin: RNA biosynthesis > RNA polymerase II-dependent transcription > transcription co-activation > SAGA complex > SPT recruitment module > component SPT3/TAF13
Identifier: 15.3.4.3.3.5
Parent bin: RNA biosynthesis > RNA polymerase II-dependent transcription > transcription co-activation > SAGA complex > SPT recruitment module
